Organism: Zea mays
Source: MapMan bin assignment (MapMan store resource 537)

NET-type nexus protein families (18):
LOC100272971, LOC100273891, LOC100274606, LOC100279886, LOC100280515, LOC100502230, LOC103626210, LOC103629206, LOC103630447, LOC103635773, LOC103636256, LOC103636524, LOC103640580, LOC103643560, LOC103643709, LOC103647964, LOC103650681, LOC103651040

MapMan bin: Cytoskeleton organisation > microfilament network > actin-membrane compartment interaction
Identifier: 20.2.5
Parent bin: Cytoskeleton organisation > microfilament network
Child terms with annotated genes: Cytoskeleton organisation > microfilament network > actin-membrane compartment interaction > NET-type actin-membrane nexus protein families (18)
